# DNA replication - Ruminococcus torques
KEGG pathway rto03030
Organism: Ruminococcus torques (Prokaryotes > Bacteria > Clostridia > Mediterraneibacter)
Genes are placed on KEGG's reference pathway by orthology. The organism may not use every step.
Class: Genetic Information Processing > Replication and repair

A complex network of interacting proteins and enzymes is required for DNA replication. Generally, DNA replication follows a multistep enzymatic pathway. At the DNA replication fork, a DNA helicase (DnaB or MCM complex) precedes the DNA synthetic machinery and unwinds the duplex parental DNA in cooperation with the SSB or RPA. On the leading strand, replication occurs continuously in a 5 to 3 direction, whereas on the lagging strand, DNA replication occurs discontinuously by synthesis and joining of short Okazaki fragments. In prokaryotes, the leading strand replication apparatus consists of a DNA polymerase (pol III core), a sliding clamp (beta), and a clamp loader (gamma delta complex). The DNA primase (DnaG) is needed to form RNA primers. Normally, during replication of the lagging-strand DNA template, an RNA primer is removed either by an RNase H or by the 5 to 3 exonuclease activity of DNA pol I, and the DNA ligase joins the Okazaki fragments. In eukaryotes, three DNA polymerases (alpha, delta, and epsilon) have been identified. DNA primase forms a permanent complex with DNA polymerase alpha. PCNA and RFC function as a clamp and a clamp loader. FEN 1 and RNase H1 remove the RNA from the Okazaki fragments and DNA ligase I joins the DNA.

## Genes
RTO_03410: exonuclease, DNA polymerase III, epsilon subunit family [K02342; EC 2.7.7.7]
RTO_01860: DNA polymerase III, epsilon subunit and related 3'-5' exonucleases [K02342; EC 2.7.7.7]
RTO_23110: DNA polymerase III catalytic subunit, DnaE type [K02337; EC 2.7.7.7]
RTO_02200: DNA polymerase III, subunits gamma and tau [K02343; EC 2.7.7.7]
RTO_23610: hypothetical protein [K02341; EC 2.7.7.7]
RTO_26490: DNA polymerase III, delta subunit [K02340; EC 2.7.7.7]
RTO_02460: DNA polymerase III, beta subunit [K02338; EC 2.7.7.7]
RTO_00440: primary replicative DNA helicase [K02314; EC 5.6.2.3]
RTO_18850: DNA primase [K02316; EC 2.7.7.101]
RTO_00400: single-strand binding protein [K03111]
RTO_01880: single-strand binding protein [K03111]
RTO_28820: single stranded DNA-binding protein (ssb) [K03111]
RTO_18280: Ribonuclease HI [K03469; EC 3.1.26.4]
RTO_27420: Ribonuclease HI [K03469; EC 3.1.26.4]
RTO_24670: Ribonuclease HII [K03470; EC 3.1.26.4]
RTO_17600: DNA polymerase I [K02335; EC 2.7.7.7]
RTO_05460: DNA ligase, NAD-dependent [K01972; EC 6.5.1.2]
